One subsystem of 2025884.3 (emmamglass/ProbioticsAndWomensHealth), a genome-scale metabolic model of Aggregatibacter kilianii: 5 reactions and 8 genes.
The model file names no subsystems; reactions are grouped by the subsystem or pathway that their identifiers have in BiGG, VMH, KEGG or MetaCyc, so a group may be only a fragment of its pathway.
Gene identifiers with a prefix, such as dfd:Desfe_0908, appear to be sequence matches in KEGG and can belong to other species.

reaction | equation | compartment | EC | gene rule | PMID
Monoacylglycerol Acylhydrolase | Glyceride + H2O <-> Carboxylic acid + H+ + Glycerol | cytosol | 3.1.1.23, 3.1.1.79 | dfd:Desfe_0908 or lis:LIL_12806 | -
ATP:glycerol 3-phosphotransferase | ATP + Glycerol <-> ADP + H+ + Glycerol-3-phosphate | cytosol | 2.7.1.30 | aap:NT05HA_0711 | -
Phosphatidylglycerol:Membrane-Derived-Oligosaccharide-D-Glucose Glycerophosphotransferase | Diglucosyl-diacylglycerol + Phosphatidylglycerol <-> Glycerophosphoglycoglycerolipid + 1,2-Diacyl-sn-glycerol | cytosol | 2.7.8.20 | tco:Theco_3933 | -
ATP:1,2-diacylglycerol 3-phosphotransferase | 1,2-Diacyl-sn-glycerol + ATP <-> 1,2-diacyl-sn-glycerol 3-phosphate + ADP + H+ | cytosol | 2.7.1.107 | apr:Apre_0330 or aaz:ADJ80_01005 or sde:Sde_0255 | -
UDPglucose:1,2-diacylglycerol 3-D-glucosyltransferase | UDP-glucose + 1,2-Diacyl-sn-glycerol <-> Glcbeta1->3acyl2Gro + UDP | cytosol | 2.4.1.157, 2.4.1.336 | mbf:BHV42_03375 | -

Genes: apr:Apre_0330, aaz:ADJ80_01005, sde:Sde_0255, dfd:Desfe_0908, lis:LIL_12806, mbf:BHV42_03375, aap:NT05HA_0711, tco:Theco_3933

Subsystem: Glycerolipid metabolism